# Protein homeostasis > ubiquitin-proteasome system > N-degron pathways > Ac/N-degron pathway > Doa10 E3 ubiquitin ligase complex > E2 ubiquitin-conjugating component Ubc32

Organism: Actinidia chinensis
Source: MapMan bin assignment (PLAZA 5.0)

Genes assigned to this bin (1):
- Actinidia13363

Identifier: 19.2.1.1.1.2
Parent bin: Protein homeostasis > ubiquitin-proteasome system > N-degron pathways > Ac/N-degron pathway > Doa10 E3 ubiquitin ligase complex
